One subsystem of EMBL GEMs Hydrogenibacillus schlegelii MA 48, a genome-scale metabolic model of Hydrogenibacillus schlegelii MA 48: 4 reactions and 4 genes.
The model file names no subsystems; reactions are grouped by the subsystem or pathway that their identifiers have in BiGG, VMH, KEGG or MetaCyc, so a group may be only a fragment of its pathway.

1. N-Acetylneuraminate pyruvate-lyase, EC 2.5.1.56
   N-Acetyl-D-mannosamine + H2O + Phosphoenolpyruvate → N-Acetylneuraminate + Phosphate  (cytosol)
   Genes: WP_082718147.1

2. Murein polymerizing transglycosylase
   2 Undecaprenyl-diphospho-N-acetylmuramoyl-(N-acetylglucosamine)-L-ala-D-glu-meso-2,6-diaminopimeloyl-D-ala-D-ala [cytosol] → 2 H+ [cytosol] + 2 Undecaprenyl diphosphate [cytosol] + Two linked disacharide pentapeptide murein units (uncrosslinked, middle of chain) [periplasm]
   Genes: WP_066201471.1 or WP_066202153.1

3. Murein D,D-carboxypeptidase (murein5p5p) (periplasm), EC 3.4.16.4
   H2O + Two linked disacharide pentapeptide murein units (uncrosslinked, middle of chain) → D-Alanine + Two linked disacharide pentapeptide and tetrapeptide murein units (uncrosslinked, middle of chain)  (periplasm)
   Genes: WP_082910499.1

4. Murein D,D-carboxypeptidase (murein5p4p) (periplasm), EC 3.4.16.4
   H2O + Two linked disacharide pentapeptide and tetrapeptide murein units (uncrosslinked, middle of chain) → D-Alanine + Two linked disacharide tetrapeptide murein units (uncrosslinked, middle of chain)  (periplasm)
   Genes: WP_082910499.1

Subsystem: Murein Biosynthesis